Protein lipoylation via endogenous pathway in Riemerella anatipestifer ATCC 11845 = DSM 15868

Class: Protein modification. Proteins placed by automatic annotation (unreviewed entries).

Sub-pathway: protein N(6)-(lipoyl)lysine from octanoyl-[acyl-carrier-protein]
Step 1 of 2: lipoyl(octanoyl) transferase (EC 2.3.1.181). Genes: lipB (RA0C_0497, E4TBF6)
  octanoyl-[ACP] + L-lysyl-[protein] = N(6)-octanoyl-L-lysyl-[protein] + holo-[ACP] + H(+) [RHEA:17665]
Step 2 of 2: lipoyl synthase (EC 2.8.1.8). Genes: lipA (RA0C_0766, E4T9M8)
  [[Fe-S] cluster scaffold protein carrying a second [4Fe-4S](2+) cluster] + N(6)-octanoyl-L-lysyl-[protein] + 2 oxidized [2Fe-2S]-[ferredoxin] + 2 S-adenosyl-L-methionine + 4 H(+) = [[Fe-S] cluster scaffold protein] + N(6)-[(R)-dihydrolipoyl]-L-lysyl-[protein] + 4 Fe(3+) + 2 hydrogen sulfide + 2 5'-deoxyadenosine + 2 L-methionine + 2 reduced [2Fe-2S]-[ferredoxin] [RHEA:16585]
